Organism: Serendipita indica DSM 11827. Proteins placed by automatic annotation (unreviewed entries).

Sub-pathway: (S)-tetrahydrodipicolinate from L-aspartate
Step 2 of 4: aspartate-semialdehyde dehydrogenase (EC 1.2.1.11). Genes: PIIN_01983 (G4T9W6)
  L-aspartate 4-semialdehyde + phosphate + NADP(+) = 4-phospho-L-aspartate + NADPH + H(+) [RHEA:24284]

Pathway: L-lysine biosynthesis via DAP pathway (amino-acid biosynthesis) in Serendipita indica DSM 11827.
